Pyrroloquinoline quinone biosynthesis in Zhongshania aliphaticivorans

Class: Cofactor biosynthesis. Proteins placed by automatic annotation (unreviewed entries).

Member: pyrroloquinoline-quinone synthase (EC 1.3.3.11). Genes: pqqC (IHBHHGIJ_00845, A0A5S9MUF7)
  6-(2-amino-2-carboxyethyl)-7,8-dioxo-1,2,3,4,7,8-hexahydroquinoline-2,4-dicarboxylate + 3 O2 = pyrroloquinoline quinone + 2 H2O2 + 2 H2O + H(+) [RHEA:10692]
Member: PqqA peptide cyclase (EC 1.21.98.4). Genes: mftC_2 (IHBHHGIJ_00847, A0A5S9MUF3)
  [PQQ precursor protein] + S-adenosyl-L-methionine = E-Y cross-linked-[PQQ precursor protein] + 5'-deoxyadenosine + L-methionine + H(+) [RHEA:56836]
Other members. Genes: pqqD (IHBHHGIJ_00846, A0A5S9N8G8), pqqB (IHBHHGIJ_00844, A0A5S9NB73)
